Terpenoid backbone biosynthesis - Sphaerospermopsis torques-reginae
KEGG pathway stoq00900
Organism: Sphaerospermopsis torques-reginae (Prokaryotes > Bacteria > Cyanobacteriota > Sphaerospermopsis)
The steps and any description are KEGG's general ones. This genome's genes are matched to them by orthology.
Only part of this genome's gene assignments is listed here.
Class: Metabolism > Metabolism of terpenoids and polyketides

C5 isoprenoid biosynthesis, non-mevalonate pathway (module M00096, complete in this genome)
(1) D-Glyceraldehyde 3-phosphate + Pyruvate <=> 1-Deoxy-D-xylulose 5-phosphate. Pyruvate + D-Glyceraldehyde 3-phosphate <=> 1-Deoxy-D-xylulose 5-phosphate + CO2 (R05636, EC 2.2.1.7). Catalysed by 1-deoxy-D-xylulose-5-phosphate synthase: dxs (K2F26_12540).
(2) 1-Deoxy-D-xylulose 5-phosphate => 2-C-Methyl-D-erythritol 4-phosphate. 2-C-Methyl-D-erythritol 4-phosphate + NADP+ <=> 1-Deoxy-D-xylulose 5-phosphate + NADPH + H+ (R05688, EC 1.1.1.267). Catalysed by 1-deoxy-D-xylulose-5-phosphate reductoisomerase: dxr (K2F26_08165).
(3) 2-C-Methyl-D-erythritol 4-phosphate => 4-(Cytidine 5'-diphospho)-2-C-methyl-D-erythritol. 2-C-Methyl-D-erythritol 4-phosphate + CTP <=> 4-(Cytidine 5'-diphospho)-2-C-methyl-D-erythritol + Diphosphate (R05633, EC 2.7.7.60). Catalysed by 2-C-methyl-D-erythritol 4-phosphate cytidylyltransferase: ispD (K2F26_06545).
(4) 4-(Cytidine 5'-diphospho)-2-C-methyl-D-erythritol => 2-Phospho-4-(cytidine 5'-diphospho)-2-C-methyl-D-erythritol. 4-(Cytidine 5'-diphospho)-2-C-methyl-D-erythritol + ATP <=> 2-Phospho-4-(cytidine 5'-diphospho)-2-C-methyl-D-erythritol + ADP (R05634, EC 2.7.1.148). Catalysed by 4-diphosphocytidyl-2-C-methyl-D-erythritol kinase: ispE (K2F26_03465).
(5) 2-Phospho-4-(cytidine 5'-diphospho)-2-C-methyl-D-erythritol => 2-C-Methyl-D-erythritol 2,4-cyclodiphosphate. 2-Phospho-4-(cytidine 5'-diphospho)-2-C-methyl-D-erythritol <=> 2-C-Methyl-D-erythritol 2,4-cyclodiphosphate + CMP (R05637, EC 4.6.1.12). Catalysed by 2-C-methyl-D-erythritol 2,4-cyclodiphosphate synthase: ispF (K2F26_18860).
(6) 2-C-Methyl-D-erythritol 2,4-cyclodiphosphate => 1-Hydroxy-2-methyl-2-butenyl 4-diphosphate. 2-C-Methyl-D-erythritol 2,4-cyclodiphosphate + 2 Reduced ferredoxin <=> 1-Hydroxy-2-methyl-2-butenyl 4-diphosphate + H2O + 2 Oxidized ferredoxin (R08689, EC 1.17.7.1). Catalysed by (E)-4-hydroxy-3-methylbut-2-enyl-diphosphate synthase: ispG (K2F26_07795). Alternatively: 1-Hydroxy-2-methyl-2-butenyl 4-diphosphate + H2O + Oxidized flavodoxin <=> 2-C-Methyl-D-erythritol 2,4-cyclodiphosphate + Reduced flavodoxin (R10859, EC 1.17.7.3). Catalysed by (E)-4-hydroxy-3-methylbut-2-enyl-diphosphate synthase: ispG.
(7) 1-Hydroxy-2-methyl-2-butenyl 4-diphosphate => Isopentenyl diphosphate. 1-Hydroxy-2-methyl-2-butenyl 4-diphosphate + 2 Reduced ferredoxin + 2 H+ <=> Isopentenyl diphosphate + 2 Oxidized ferredoxin + H2O (R05884, EC 1.17.7.4). Catalysed by 4-hydroxy-3-methylbut-2-en-1-yl diphosphate reductase: K2F26_04055.
(8) Isopentenyl diphosphate <=> Dimethylallyl diphosphate (R01123, EC 5.3.3.2). Catalysed by isopentenyl-diphosphate Delta-isomerase: fni (K2F26_20750).

C10-C20 isoprenoid biosynthesis, bacteria (module M00364, complete in this genome)
(1) Dimethylallyl diphosphate + Isopentenyl diphosphate => Geranyl diphosphate. Dimethylallyl diphosphate + Isopentenyl diphosphate <=> Diphosphate + Geranyl diphosphate (R01658, EC 2.5.1.1). Catalysed by geranylgeranyl diphosphate synthase, type II: K2F26_10030.
(2) Geranyl diphosphate + Isopentenyl diphosphate => trans,trans-Farnesyl diphosphate. Geranyl diphosphate + Isopentenyl diphosphate <=> Diphosphate + trans,trans-Farnesyl diphosphate (R02003, EC 2.5.1.10). Catalysed by geranylgeranyl diphosphate synthase, type II: K2F26_10030.
(3) trans,trans-Farnesyl diphosphate + Isopentenyl diphosphate => Geranylgeranyl diphosphate. trans,trans-Farnesyl diphosphate + Isopentenyl diphosphate <=> Diphosphate + Geranylgeranyl diphosphate (R02061, EC 2.5.1.29). Catalysed by geranylgeranyl diphosphate synthase, type II: K2F26_10030.

Further reactions
trans-Anhydromevalonate 5-phosphate => Isopentenyl phosphate. trans-Anhydromevalonate 5-phosphate <=> Isopentenyl phosphate + CO2 (R12895, EC 4.1.1.126). Catalysed by flavin prenyltransferase: K2F26_22065.
1-Hydroxy-2-methyl-2-butenyl 4-diphosphate => Dimethylallyl diphosphate. Dimethylallyl diphosphate + 2 Oxidized ferredoxin + H2O <=> 1-Hydroxy-2-methyl-2-butenyl 4-diphosphate + 2 Reduced ferredoxin + 2 H+ (R08210, EC 1.17.7.4). Catalysed by 4-hydroxy-3-methylbut-2-en-1-yl diphosphate reductase: K2F26_04055.
Geranyl diphosphate => all-trans-Nonaprenyl diphosphate. Geranyl diphosphate + 7 Isopentenyl diphosphate <=> all-trans-Nonaprenyl diphosphate + 7 Diphosphate (R09250, EC 2.5.1.84). Catalysed by all-trans-nonaprenyl-diphosphate synthase: sds (K2F26_15710).
trans,trans-Farnesyl diphosphate => di-trans,poly-cis-Undecaprenyl diphosphate. trans,trans-Farnesyl diphosphate + 8 Isopentenyl diphosphate <=> di-trans,poly-cis-Undecaprenyl diphosphate + 8 Diphosphate (R06447, EC 2.5.1.31). Catalysed by undecaprenyl diphosphate synthase: K2F26_00865.
Geranylgeranyl diphosphate => Phytyl diphosphate. Geranylgeranyl diphosphate + 3 H+ + 3 NADPH <=> Phytyl diphosphate + 3 NADP+ (R02063, EC 1.3.1.83). Catalysed by geranylgeranyl diphosphate/geranylgeranyl-bacteriochlorophyllide a reductase: chlP (K2F26_14950).
Geranylgeranyl diphosphate => all-trans-Nonaprenyl diphosphate. Geranylgeranyl diphosphate + 5 Isopentenyl diphosphate <=> all-trans-Nonaprenyl diphosphate + 5 Diphosphate (R09251, EC 2.5.1.85). Catalysed by all-trans-nonaprenyl-diphosphate synthase: sds.

Modules complete in this genome
C10-C20 isoprenoid biosynthesis, bacteria (M00364)
C5 isoprenoid biosynthesis, non-mevalonate pathway (M00096)
